Haecon_GEMv04 (haecon-GEM): Ether lipid metabolism
Organism: Haemonchus contortus
12 reactions and 10 genes.

reaction | equation | compartment | EC | gene rule | PMID
MAR00703 | 2 H+ + 2 NADPH + palmitoyl-CoA → CoA + hexadecanol + 2 NADP+ | peroxisome | 1.2.1.2 | V3C99_017662 | 15220348
MAR07598: 1-Alkyl-2-acyl-sn-glycero-3-phosphate phosphohydrolase | 2-acyl-1-alkyl-sn-glycero-3-phosphate + H2O → 1-alkyl-2-acylglycerol + Pi | cytosol | 3.1.3.4 | V3C99_014798 | -
MAR07600 | 1-alkyl-2-acylglycerol + CDP-choline → 1-radyl-2-acyl-sn-glycero-3-phosphocholine + CMP + H+ | cytosol | 2.7.8.2 | V3C99_017086 | -
MAR07615: plasmanylcholine 2-acylhydrolase | 1-radyl-2-acyl-sn-glycero-3-phosphocholine + H2O → 1-organyl-2-lyso-sn-glycero-3-phosphocholine + H+ + fatty acid pool | cytosol | 3.1.1.4 | V3C99_013268 or V3C99_013269 or V3C99_018498 | -
MAR07614: Acyl-CoA:1-alkyl-sn-glycero-3-phosphocholine O-acyltransferase | 1-organyl-2-lyso-sn-glycero-3-phosphocholine + acyl-CoA pool → 1-radyl-2-acyl-sn-glycero-3-phosphocholine + CoA | cytosol | 2.3.1.23 | V3C99_007516 | -
MAR07604 | 1-alkenyl-2-acylglycerol + CDP-ethanolamine ⇌ CMP + H+ + O-1-alk-1-enyl-2-acyl-sn-glycero-3-phosphoethanolamine | cytosol | 2.7.8.1 | V3C99_003914 or V3C99_017086 | -
MAR07603: plasmenylethanolamine 2-acylhydrolase | H2O + O-1-alk-1-enyl-2-acyl-sn-glycero-3-phosphoethanolamine → 1-(1-alkenyl)-sn-glycero-3-phosphoethanolamine + H+ + fatty acid pool | cytosol | 3.1.1.4 | V3C99_013268 or V3C99_013269 or V3C99_018498 | -
MAR07602: Acyl-CoA:1-alkenylglycerophosphoethanolamine O-acyltransferase | 1-(1-alkenyl)-sn-glycero-3-phosphoethanolamine + acyl-CoA pool → CoA + O-1-alk-1-enyl-2-acyl-sn-glycero-3-phosphoethanolamine | cytosol | 2.3.1.23 | V3C99_007516 | -
MAR07606: Lysoplasmalogen ethanolamine phosphohydrolase | 1-(1-alkenyl)-sn-glycero-3-phosphoethanolamine + H2O → 1-(1-alkenyl)-sn-glycerol + ethanolamine-phosphate + H+ | cytosol | 3.1.4.38 | V3C99_017451 | -
MAR07607: 1-(1-Alkenyl)-sn-glycero-3-phosphoethanolamine ethanolaminehydrolase | 1-(1-alkenyl)-sn-glycero-3-phosphoethanolamine + H+ + H2O → 1-(1-alkenyl)-sn-glycero-3-phosphate + ethanolamine | cytosol | 3.1.4.39 | V3C99_000727 | -
MAR07610: CDP-choline:1-alkyl-2-acetylglycerol cholinephosphotransferase | 1-alkyl-2-acetyl-sn-glycerol + CDP-choline ⇌ 2-acetyl-1-alkyl-sn-glycero-3-phosphocholine + CMP + H+ | cytosol | 2.7.8.2 | V3C99_017086 | -
MAR10061: fatty acyl-CoA reduction | 2 H+ + 2 NADPH + acyl-CoA pool → CoA + 2 NADP+ + Hydroxy Alkyl Chain | peroxisome | - | V3C99_017662 | -